Organism: Homo sapiens

Components:
1. JTB (Protein JTB, UniProt O76095)
2. SLC39A13 (Zinc transporter ZIP13, UniProt Q96H72)
3. TMEM168 (Transmembrane protein 168, UniProt Q9H0V1)

hu.MAP: huMAP3_12480.1
Evidence: machine learning method evidence used in automatic assertion (ECO:0008004)

Complex: Predicted complex JTB-SLC39A13-TMEM168
Complex Portal accession: CPX-10781